germacrene biosynthesis

Organism: Solanum melongena
Source: EggplantCyc enzyme list, placed on PMN pathways by enzyme name (computationally predicted pathway/genome database)

Identifier: PWY-5733
Synonyms: germacrene pathway
Pathway class: Sesquiterpenoid Biosynthesis
Linked pathways: germacrene A -> costunolide biosynthesis I; (2E,6E)-farnesyl diphosphate -> trans, trans-farnesyl diphosphate biosynthesis
Expected taxonomic range: Magnoliopsida
Expected taxonomic range: Magnoliopsida
References: PMID 14756770, 16839518, 9701594, 12127586, 9482865, 12031443

Summary (from the reference record of this pathway):
Germacrenes are the bitter sesquiterpene olefins produced by a number of plants as compounds that possess antifeedant, antimicrobial and insecticidal properties and they are also insect pheromones. There are 4 known types of germacrenes, germacrene A, (E,E)-germacrene B, germacrene C, (-)-germacrene D, which are unstable due to their susceptibility to proton-induced cyclization towards α-selinen and β-selinene [PMID 9701594]. Most of these compounds can exist as enantiomers. germacrene A is postulated to be an intermediate bound to sesquiterpene cyclase in biosynthesis of patchoulol, aristolochene, capsidiol and vetispiradiene. (-)-germacrene D role in insect response studies shows that, the insect neurons targetting this compound, is highly selective for it amongst a host of similar compounds and conveys the significance of compounds as biological signals to the insects. Germacrene synthases, the specific sesquiterpene synthase that cyclizes (2E,6E)-farnesyl diphosphate into germacrenes have been isolated from a number of plants including, Solidago canadensis [PMID 12127586], Solanum lycopersicum [PMID 9482865], Lactuca sativa [PMID 12031443] and others. The enantiomeric-specific synthases produce different enantiomeric products [PMID 16839518]. The biosynthesis of these compounds involves stereoselective oxidizing enzymes that might be useful as catalysts in organic syntheses [PMID 9701594]. Active site modification and mutagenesis studies show that subtle changes in the active site residues are necessary for carrying out the synthesis of enantiomeric germacrenes [PMID 12127586].

Steps:
1. (2E,6E)-farnesyl diphosphate => (E,E)-germacrene B + diphosphate (EC 4.2.3.71; RXN-8553)
   no enzyme is linked to this step in the database
2. (2E,6E)-farnesyl diphosphate => germacrene C + diphosphate (EC 4.2.3.60; RXN-8561)
   no enzyme is linked to this step in the database
3. (2E,6E)-farnesyl diphosphate => (-)-germacrene D + diphosphate (EC 4.2.3.75; RXN-8562)
   enzyme: germacrene D synthase, encoded by SME2.5_02660.1_G00001.1, SME2.5_04592.1_G00003.1, SME2.5_05034.1_G00007.1, SME2.5_06435.1_G00002.1, SME2.5_10136.1_G00002.1, SME2.5_11515.1_G00002.1
   enzyme: (+)-germacrene D synthase, encoded by SME2.5_08521.1_G00001.1, SME2.5_09222.1_G00003.1, SME2.5_10428.1_G00006.1
4. (2E,6E)-farnesyl diphosphate => (+)-germacrene D + diphosphate (EC 4.2.3.77; RXN-8939)
   enzyme: germacrene D synthase, encoded by SME2.5_02660.1_G00001.1, SME2.5_04592.1_G00003.1, SME2.5_05034.1_G00007.1, SME2.5_06435.1_G00002.1, SME2.5_10136.1_G00002.1, SME2.5_11515.1_G00002.1
   enzyme: (+)-germacrene D synthase, encoded by SME2.5_08521.1_G00001.1, SME2.5_09222.1_G00003.1, SME2.5_10428.1_G00006.1
5. (2E,6E)-farnesyl diphosphate => (+)-(R)-germacrene-A + diphosphate (EC 4.2.3.23; RXN-11527)
   no enzyme is linked to this step in the database

Genes (9): SME2.5_02660.1_G00001.1, SME2.5_04592.1_G00003.1, SME2.5_05034.1_G00007.1, SME2.5_06435.1_G00002.1, SME2.5_08521.1_G00001.1, SME2.5_09222.1_G00003.1, SME2.5_10136.1_G00002.1, SME2.5_10428.1_G00006.1, SME2.5_11515.1_G00002.1
